# Parathyroid hormone synthesis, secretion and action - Hyaena hyaena (striped hyena)
KEGG pathway hhv04928
Organism: Hyaena hyaena (striped hyena) (Eukaryotes > Animals > Mammals > Carnivora)
Derived from the reference map by orthology, which does not show that the pathway is active here.
Class: Organismal Systems > Endocrine system

Interactions and regulation (reference wiring, genes placed by orthology):
* Calcium cation activates CASR.
* CASR activates GNAI2/GNAI3/GNAI1 and GNA11/120238451 [GNAQ].
* GNAI2/GNAI3/GNAI1 inhibits ADCY1 group (ADCY1, ADCY2, ADCY3, ADCY4, ADCY5, ADCY6, ADCY7, ADCY8, ADCY9).
* ADCY1 group activates 3',5'-Cyclic AMP.
* GNA11/120238451 [GNAQ] activates PLCB1 group (PLCB1, PLCB4, PLCB2, PLCB3).
* PLCB1 group activates D-myo-Inositol 1,4,5-trisphosphate.
* D-myo-Inositol 1,4,5-trisphosphate activates ITPR1/ITPR2/ITPR3.
* GCM1/GCM2 induces expression of PTH.
* MAFB induces expression of PTH.
* GATA3 induces expression of PTH.
* SP1 induces expression of PTH.
* FGF23 activates FGFR1.
* FGFR1 binds KL.
* Calcitriol activates VDR.
* VDR represses expression of PTH.
* MAPK1/MAPK3 activates EGR1.
* EGR1 represses expression of PTH.
* The complex of FGFR1 + KL indirectly activates MAPK1/MAPK3.
* MAPK1/MAPK3 activates SGK1 by phosphorylation.
* MAPK1/MAPK3 indirectly inhibits 120248015 [CYP27B1].
* MAPK1/MAPK3 indirectly activates 120230459 [CYP24A1].
* SGK1 activates WNK2 group (WNK2, WNK3, WNK1, WNK4, 120226832 [WNK]) and NHERF1 by phosphorylation.
* WNK2 group activates TRPV5 and OXSR1/STK39 by phosphorylation.
* OXSR1/STK39 activates SLC12A3 by phosphorylation.
* Calcium cation activates PRKCA/PRKCB/PRKCG.
* PRKCA/PRKCB/PRKCG activates TRPV5 and NHERF1 by phosphorylation.
* SLC34A3/SLC34A2/SLC34A1 binds NHERF1.
* PTH activates PTH1R.
* PTH1R activates ARRB2/ARRB1, GNA11/120238451 [GNAQ], GNAS/120234860 [GNAS], GNA12/GNA13 and GNAI2/GNAI3/GNAI1.
* PLCB1 group activates Diacylglycerol.
* Diacylglycerol activates PRKCA/PRKCB/PRKCG.
* GNA12/GNA13 activates ARHGEF1/ARHGEF11/AKAP13.
* ARHGEF1/ARHGEF11/AKAP13 activates RHOA/120249159 [RHOA].
* RHOA/120249159 [RHOA] activates PLD2/PLD1.
* GNAS/120234860 [GNAS] activates ADCY1 group.
* 3',5'-Cyclic AMP activates PRKACB/PRKACA.
* PRKACB/PRKACA indirectly activates 120248015 [CYP27B1].
* PRKACB/PRKACA indirectly inhibits 120230459 [CYP24A1] and MEF2A/MEF2C/MEF2D.
* PRKACB/PRKACA activates TRPV5, NHERF1, 120219920 [EGD2], CREB1 group (CREB1, ATF2, CREB3, CREB3L4, CREB3L1, CREB3L2, CREB3L3, ATF4, CREB5, ATF6B) and RUNX2 by phosphorylation.
* PRKACB/PRKACA indirectly induces expression of NR4A2.
* NR4A2 induces expression of FGF23.
* MEF2A/MEF2C/MEF2D induces expression of SOST.
* RUNX2 induces expression of MMP13.
* CREB1 group induces expression of TNFSF11, BCL2, CDKN1A and FOS.
* ARRB2/ARRB1 activates ARAF/BRAF/RAF1.
* ARAF/BRAF/RAF1 activates MAP2K1 by phosphorylation.
* MAP2K1 activates MAPK1/MAPK3 by phosphorylation.
* GNAI2/GNAI3/GNAI1 activates MMP14 group (MMP14, MMP15, MMP16, MMP17, MMP24, MMP25).
* MMP14 group activates HBEGF.
* HBEGF activates EGFR.
* EGFR indirectly activates MAPK1/MAPK3.
* PTHLH activates PTH1R.
* The complex of 120219920 [EGD2] + JUND induces expression of LRP5/LRP6.
* FOS binds RUNX2.

Genes:
* PLD2 (120226705): phospholipase D2 isoform X1 [K01115; EC 3.1.4.4]
* PLD1 (120234597): phospholipase D1 isoform X1 [K01115; EC 3.1.4.4]
* BCL2 (120245032): apoptosis regulator Bcl-2 [K02161]
* PRKCA (120234190): protein kinase C alpha type [K02677; EC 2.7.11.13]
* LRP5 (120233899): low-density lipoprotein receptor-related protein 5 [K03068]
* LRP6 (120236875): low-density lipoprotein receptor-related protein 6 [K03068]
* 120219920: nascent polypeptide-associated complex subunit alpha, muscle-specific form-like [K03626]
* PRKACB (120241649): cAMP-dependent protein kinase catalytic subunit beta isoform X1 [K04345; EC 2.7.11.11]
* PRKACA (120245321): cAMP-dependent protein kinase catalytic subunit alpha isoform X1 [K04345; EC 2.7.11.11]
* GNA12 (120228022): guanine nucleotide-binding protein subunit alpha-12 [K04346]
* EGFR (120238884): epidermal growth factor receptor isoform X1 [K04361; EC 2.7.10.1]
* FGFR1 (120238662): fibroblast growth factor receptor 1 isoform X1 [K04362; EC 2.7.10.1]
* BRAF (120232948): serine/threonine-protein kinase B-raf isoform X1 [K04365; EC 2.7.11.1]
* RAF1 (120231327): RAF proto-oncogene serine/threonine-protein kinase isoform X1 [K04366; EC 2.7.11.1]
* MAP2K1 (120221655): dual specificity mitogen-activated protein kinase kinase 1 [K04368; EC 2.7.12.2]
* MAPK1 (120238830): mitogen-activated protein kinase 1 isoform X1 [K04371; EC 2.7.11.24]
* MAPK3 (120242212): mitogen-activated protein kinase 3 isoform X1 [K04371; EC 2.7.11.24]
* ATF4 (120235229): cyclic AMP-dependent transcription factor ATF-4 [K04374]
* FOS (120231952): proto-oncogene c-Fos [K04379]
* ARRB2 (120226697): beta-arrestin-2 [K04439]
* ARRB1 (120229571): beta-arrestin-1 isoform X1 [K04439]
* JUND (120239248): transcription factor jun-D [K04449]
* ATF2 (120243894): cyclic AMP-dependent transcription factor ATF-2 isoform X1 [K04450]
* MEF2C (120221793): myocyte-specific enhancer factor 2C isoform X1 [K04454]
* RHOA (120229394): transforming protein RhoA [K04513]
* 120249159: transforming protein RhoA-like [K04513]
* PTH1R (120229300): parathyroid hormone/parathyroid hormone-related peptide receptor [K04585]
* CASR (120237395): extracellular calcium-sensing receptor [K04612]
* GNAI2 (120229291): guanine nucleotide-binding protein G(i) subunit alpha-2 [K04630]
* GNAI3 (120244506): guanine nucleotide-binding protein G(i) subunit alpha [K04630]
* GNAI1 (120245414): guanine nucleotide-binding protein G(i) subunit alpha-1 [K04630]
* GNAS (120234858): guanine nucleotide-binding protein G(s) subunit alpha isoforms XLas isoform X1 [K04632]
* 120234860: neuroendocrine secretory protein 55 [K04632]
* 120238451: guanine nucleotide-binding protein G(q) subunit alpha [K04634]
* GNA11 (120242104): guanine nucleotide-binding protein subunit alpha-11 [K04635]
* GNA13 (120230247): guanine nucleotide-binding protein subunit alpha-13 [K04639]
* SP1 (120247236): transcription factor Sp1 [K04684]
* ITPR1 (120237135): inositol 1,4,5-trisphosphate receptor type 1 isoform X1 [K04958]
* ITPR2 (120237482): inositol 1,4,5-trisphosphate receptor type 2 isoform X1 [K04959]
* ITPR3 (120238181): inositol 1,4,5-trisphosphate receptor type 3 isoform X1 [K04960]
* TRPV5 (120238978): transient receptor potential cation channel subfamily V member 5 [K04974]
* PTH (120237536): parathyroid hormone [K05261]
* TNFSF11 (120248657): tumor necrosis factor ligand superfamily member 11 [K05473]
* PLCB1 (120226357): 1-phosphatidylinositol 4,5-bisphosphate phosphodiesterase beta-1 [K05858; EC 3.1.4.11]
* PLCB4 (120226638): 1-phosphatidylinositol 4,5-bisphosphate phosphodiesterase beta-4 isoform X1 [K05858; EC 3.1.4.11]
* PLCB2 (120232253): 1-phosphatidylinositol 4,5-bisphosphate phosphodiesterase beta-2 [K05858; EC 3.1.4.11]
* PLCB3 (120240178): 1-phosphatidylinositol 4,5-bisphosphate phosphodiesterase beta-3 [K05858; EC 3.1.4.11]
* CREB1 (120220409): cyclic AMP-responsive element-binding protein 1 isoform X1 [K05870]
* CDKN1A (120233834): cyclin-dependent kinase inhibitor 1 [K06625]
* 120230459: vitamin D3 24-hydroxylase [K07436; EC 1.14.15.16]
* 120248015: calcidiol 1-monooxygenase (25-hydroxyvitamin D3 1alpha-hydroxylase) [K07438; EC 1.14.15.18]
* MMP14 (120240441): matrix metalloproteinase-14 [K07763; EC 3.4.24.80]
* MMP13 (120223086): collagenase 3 [K07994; EC 3.4.24.-]
* MMP15 (120232180): matrix metalloproteinase-15 [K07995; EC 3.4.24.-]
* MMP16 (120249037): matrix metalloproteinase-16 [K07996; EC 3.4.24.-]
* MMP17 (120223271): matrix metalloproteinase-17 [K07997; EC 3.4.24.-]
* MMP24 (120242788): matrix metalloproteinase-24 [K08002; EC 3.4.24.-]
* MMP25 (120241585): matrix metalloproteinase-25 [K08003; EC 3.4.24.-]
* ADCY1 (120238897): adenylate cyclase type 1 [K08041; EC 4.6.1.1]
* ADCY2 (120225093): adenylate cyclase type 2 [K08042; EC 4.6.1.1]
* ADCY3 (120235801): LOW QUALITY PROTEIN: adenylate cyclase type 3 [K08043; EC 4.6.1.1]
* ADCY4 (120247005): adenylate cyclase type 4 [K08044; EC 4.6.1.1]
* ADCY5 (120237362): adenylate cyclase type 5 isoform X1 [K08045; EC 4.6.1.1]
* ADCY6 (120223032): adenylate cyclase type 6 isoform X1 [K08046; EC 4.6.1.1]
* ADCY7 (120238226): adenylate cyclase type 7 isoform X1 [K08047; EC 4.6.1.1]
* ADCY8 (120221853): adenylate cyclase type 8 [K08048; EC 4.6.1.1]
* ADCY9 (120236476): adenylate cyclase type 9 [K08049; EC 4.6.1.1]
* HBEGF (120245649): proheparin-binding EGF-like growth factor [K08523]
* RXRA (120247307): retinoic acid receptor RXR-alpha [K08524]
* RXRB (120238152): retinoic acid receptor RXR-beta isoform X1 [K08525]
* RXRG (120223219): retinoic acid receptor RXR-gamma [K08526]
* VDR (120239043): vitamin D3 receptor [K08539]
* NR4A2 (120245853): nuclear receptor subfamily 4 group A member 2 isoform X1 [K08558]
* OXSR1 (120235084): serine/threonine-protein kinase OSR1/STK39 [K08835; EC 2.7.11.1]
* STK39 (120242835): serine/threonine-protein kinase OSR1/STK39 [K08835; EC 2.7.11.1]
* ARAF (120219872): serine/threonine-protein kinase A-Raf [K08845; EC 2.7.11.1]
* WNK2 (120219611): WNK lysine deficient protein kinase [K08867; EC 2.7.11.1]
* WNK3 (120225761): WNK lysine deficient protein kinase [K08867; EC 2.7.11.1]
* 120226832: WNK lysine deficient protein kinase [K08867; EC 2.7.11.1]
* WNK1 (120234470): WNK lysine deficient protein kinase [K08867; EC 2.7.11.1]
* WNK4 (120248407): WNK lysine deficient protein kinase [K08867; EC 2.7.11.1]
* MAFB (120228637): transcription factor MAFB [K09036]
* CREB5 (120230339): cyclic AMP-responsive element-binding protein 5 isoform X1 [K09047]
* CREB3 (120221289): cyclic AMP-responsive element-binding protein 3 isoform X1 [K09048]
* CREB3L4 (120221513): cyclic AMP-responsive element-binding protein 3-like protein 4 isoform X1 [K09048]
* CREB3L1 (120228497): cyclic AMP-responsive element-binding protein 3-like protein 1 [K09048]
* CREB3L2 (120232978): cyclic AMP-responsive element-binding protein 3-like protein 2 [K09048]
* CREB3L3 (120242085): cyclic AMP-responsive element-binding protein 3-like protein 3 [K09048]
* ATF6B (120221927): cyclic AMP-dependent transcription factor ATF-6 beta isoform X1 [K09049]
* EGR1 (120220760): early growth response protein 1 [K09203]
* MEF2A (120233683): MADS-box transcription enhancer factor 2A [K09260]
* MEF2D (120244675): MADS-box transcription enhancer factor 2D [K09262]
* RUNX2 (120231215): runt-related transcription factor 2 [K09278]
* ARHGEF1 (120241163): rho guanine nucleotide exchange factor 1 isoform X1 [K12330]
* ARHGEF11 (120244729): rho guanine nucleotide exchange factor 11 isoform X1 [K12331]
* PDE4B (120232610): cAMP-specific phosphodiesterase 4 [K13293; EC 3.1.4.53]
* PDE4C (120239149): cAMP-specific phosphodiesterase 4 [K13293; EC 3.1.4.53]
* PDE4D (120239504): cAMP-specific phosphodiesterase 4 [K13293; EC 3.1.4.53]
* PDE4A (120244446): cAMP-specific phosphodiesterase 4 [K13293; EC 3.1.4.53]
* SGK1 (120238347): serum/glucocorticoid-regulated kinase 1 [K13302; EC 2.7.11.1]
* NHERF1 (120228189): sodium/hydrogen exchange regulatory cofactor NHE-RF1 [K13365]
* SLC12A3 (120232129): solute carrier family 12 member 3 isoform X1 [K14426]
* SLC34A3 (120222787): sodium-dependent phosphate transport protein 2C [K14683]
* SLC34A2 (120234715): sodium-dependent phosphate transport protein 2B [K14683]
* SLC34A1 (120236796): sodium-dependent phosphate transport protein 2A [K14683]
* KL (120236810): klotho [K14756; EC 3.2.1.31]
* AKAP13 (120240902): A-kinase anchor protein 13 [K16529]
* SOST (120222883): sclerostin [K16834]
* GATA3 (120243351): GATA-binding protein 3 [K17895]
* PRKCB (120233260): protein kinase C beta type isoform X1 [K19662; EC 2.7.11.13]
* PRKCG (120239766): protein kinase C gamma type [K19663; EC 2.7.11.13]
* GCM1 (120224700): chorion-specific transcription factor GCM [K21598]
* GCM2 (120231654): chorion-specific transcription factor GCM [K21598]
* FGF23 (120247734): fibroblast growth factor 23 [K22428]
* PTHLH (120237496): parathyroid hormone-related protein [K22608]
